2-deoxy-D-ribose 1-phosphate degradation in Bacillus aquiflavi

Class: Carbohydrate degradation. Proteins placed by automatic annotation (unreviewed entries).

Sub-pathway: D-glyceraldehyde 3-phosphate and acetaldehyde from 2-deoxy-alpha-D-ribose 1-phosphate
Step 2 of 2: deoxyribose-phosphate aldolase (EC 4.1.2.4). Genes: deoC (G4D64_01675, A0A6B3VVE4)
  2-deoxy-D-ribose 5-phosphate = D-glyceraldehyde 3-phosphate + acetaldehyde [RHEA:12821]
